# Photosynthesis > photophosphorylation > photosystem II > assembly > protein-folding catalyst (FKBP20-2)

Organism: Lonicera japonica
Source: MapMan bin assignment (PLAZA 5.0)

Genes assigned to this bin (1):
- Lj7A544T36

Identifier: 1.1.1.3.26
Parent bin: Photosynthesis > photophosphorylation > photosystem II > assembly
